Pathway: Flagellar assembly - Nitrogeniibacter mangrovi
KEGG pathway azq02040
Organism: Nitrogeniibacter mangrovi (Prokaryotes > Bacteria > Betaproteobacteria > Nitrogeniibacter)
Genes are placed on KEGG's reference pathway by orthology. The organism may not use every step.
Class: Cellular Processes > Cell motility

Genes:
- fliE (G3580_06155): flagellar hook-basal body complex protein FliE [K02408]
- fliF (G3580_06140): flagellar basal body M-ring protein FliF [K02409]
- fliG (G3580_06135): flagellar motor switch protein FliG [K02410]
- G3580_06130: flagellar assembly protein FliH [K02411]
- fliI (G3580_06125): flagellar protein export ATPase FliI [K02412; EC 7.4.2.8]
- fliJ (G3580_06120): flagellar export protein FliJ [K02413]
- G3580_06115: hypothetical protein [K02414]
- G3580_06110: flagellar basal body protein FliL [K02415]
- fliM (G3580_06105): flagellar motor switch protein FliM [K02416]
- fliN (G3580_06100): flagellar motor switch protein FliN [K02417]
- fliO (G3580_06040): flagellar biosynthetic protein FliO [K02418]
- fliP (G3580_06035): flagellar type III secretion system pore protein FliP [K02419]
- fliQ (G3580_06030): flagellar biosynthesis protein FliQ [K02420]
- fliR (G3580_06025): flagellar biosynthetic protein FliR [K02421]
- flhA (G3580_12555): flagellar biosynthesis protein FlhA [K02400]
- flhB (G3580_12560): flagellar type III secretion system protein FlhB [K02401]
- flgA (G3580_12480): flagellar basal body P-ring formation protein FlgA [K02386]
- flgB (G3580_12475): flagellar basal body rod protein FlgB [K02387]
- flgC (G3580_12470): flagellar basal body rod protein FlgC [K02388]
- G3580_12465: flagellar hook assembly protein FlgD [K02389]
- G3580_12460: flagellar hook protein FlgE [K02390]
- flgF (G3580_12455): flagellar basal-body rod protein FlgF [K02391]
- flgG (G3580_12450): flagellar basal-body rod protein FlgG [K02392]
- G3580_12445: flagellar basal body L-ring protein FlgH [K02393]
- G3580_12440: flagellar basal body P-ring protein FlgI [K02394]
- flgJ (G3580_12435): flagellar assembly peptidoglycan hydrolase FlgJ [K02395]
- flgK (G3580_12430): flagellar hook-associated protein FlgK [K02396]
- flgL (G3580_12425): flagellar hook-associated protein 3 [K02397]
- G3580_06490: flagellin FliC [K02406]
- fliD (G3580_06480): flagellar filament capping protein FliD [K02407]
- fliS (G3580_06475): flagellar export chaperone FliS [K02422]
- G3580_06470: hypothetical protein [K02423]
- motA (G3580_11925): flagellar motor stator protein MotA [K02556]
- G3580_12535: flagellar motor protein [K02556]
- motB (G3580_11920): flagellar motor protein MotB [K02557]
- motD (G3580_12530): flagellar motor protein MotD [K02557]
- G3580_16630: peptidoglycan -binding protein [K02557]
- flgM (G3580_12485): flagellar biosynthesis anti-sigma factor FlgM [K02398]
- G3580_12490: flagellar protein FlgN [K02399]
- rpoD (G3580_15765): RNA polymerase sigma factor RpoD [K03086]
- flhD (G3580_11935): flagellar transcriptional regulator FlhD [K02403]
- flhC (G3580_11930): flagellar transcriptional regulator FlhC [K02402]
- G3580_02015: RNA polymerase factor sigma-54 [K03092]
- G3580_06150: sigma-54-dependent Fis family transcriptional regulator [K10943]
- G3580_12540: RNA polymerase sigma factor FliA [K02405]
